Arsenic uptake and detoxification

Organism: Phaseolus vulgaris
Source: Plant Reactome R-PVU-9618218; GO: arsenate ion transmembrane transport (GO:1901684)

Inferred computationally, by protein orthology, from the curated rice pathway; names of forms and residue numbers follow that pathway's proteins.

Part of: Response to heavy metals

Steps (the source gives no order):

Step 1. Arsenite import by aquaporins
Inputs: arsenite(3-) [extracellular region]
Outputs: arsenite(3-) [cytosol]
Catalyst: Aquaporins [plasma membrane], arsenite transmembrane transporter activity
Where:
  Aquaporins = any of Homologues of NIP1;1, LOC137823554, NIP5;1, Homologues of PIP2;4, LOC137820322
  Homologues of NIP1;1 = any of LOC137812177, LOC137832442, PHAVU_003G040100g, PHAVU_006G170900g, LOC137812176
  Homologues of PIP2;4 = any of LOC137835733, PIP2;4

Step 2. Arsenite import by NRAMP1
Inputs: arsenite(3-) [extracellular region]
Outputs: arsenite(3-) [cytosol]
Catalyst: LOC137821905 [plasma membrane], arsenite transmembrane transporter activity

Step 3. Conversion of As(V) to As(III)
Inputs: arsenate + GSH
Outputs: GSSG + arsenite(3-)
Takes place in: cytosol
Catalyst: Homologues of HAC1;1, arsenate reductase (glutaredoxin) activity (EC 1.20.4.1)
Where:
  arsenate = arsenic acid
  GSH = glutathionate(1-)
  GSSG = glutathione disulfide(2-)
  Homologues of HAC1;1 = any of LOC137810955, STR18

Step 4. DMAA import
Inputs: DMAA [extracellular region]
Outputs: DMAA [cytosol]
Catalyst: LOC137823554 [plasma membrane], obsolete inorganic molecular entity transmembrane transporter activity
Where:
  DMAA = dimethylarsinic acid

Step 5. MMAA import
Inputs: MMAA [extracellular region]
Outputs: MMAA [cytosol]
Where:
  MMAA = methylarsonic acid

Step 6. Sequesteration of As(III)
Inputs: As(III)-PC [cytosol]
Outputs: As(III)-PC [plant-type vacuole]
Catalyst: Homologues of ABCC1 [plant-type vacuole membrane], ATPase-coupled arsenite transmembrane transporter activity (EC 7.3.2.7)
Where:
  As(III)-PC = complex of GSH, arsenite(3-)
  Homologues of ABCC1 = any of LOC137832395, LOC137834689

Genes (15): LOC137810955, LOC137812176, LOC137812177, LOC137820322, LOC137821905, LOC137823554, LOC137832395, LOC137832442, LOC137834689, LOC137835733, NIP5;1, PHAVU_003G040100g, PHAVU_006G170900g, PIP2;4, STR18